# LOC106296984 targets (part 3 of 6)

Organism: Brassica oleracea
Source: PlantRegMap

Genes with the motif in their promoter, continued:
LOC106309204, LOC106309218, LOC106309225, LOC106309226, LOC106309227, LOC106309244, LOC106309246, LOC106309256, LOC106309257, LOC106309260, LOC106309261, LOC106309270, LOC106309280, LOC106309283, LOC106309286, LOC106309294, LOC106309297, LOC106309310, LOC106309312, LOC106309315, LOC106309320, LOC106309323, LOC106309324, LOC106309330, LOC106309341,
LOC106309343, LOC106309344, LOC106309349, LOC106309355, LOC106309364, LOC106309366, LOC106309372, LOC106309381, LOC106309390, LOC106309394, LOC106309395, LOC106309396, LOC106309398, LOC106309400, LOC106309403, LOC106309404, LOC106309405, LOC106309413, LOC106309440, LOC106309446, LOC106309450, LOC106309454, LOC106309455, LOC106309460, LOC106309465,
LOC106309470, LOC106309475, LOC106309477, LOC106309480, LOC106309484, LOC106309486, LOC106309489, LOC106309497, LOC106309503, LOC106309504, LOC106309505, LOC106309508, LOC106309517, LOC106309523, LOC106309524, LOC106309525, LOC106309530, LOC106309533, LOC106309536, LOC106309537, LOC106309542, LOC106309543, LOC106309544, LOC106309546, LOC106309547,
LOC106309548, LOC106309557, LOC106309560, LOC106309561, LOC106309578, LOC106309582, LOC106309583, LOC106309584, LOC106309606, LOC106309608, LOC106309619, LOC106309623, LOC106309624, LOC106309626, LOC106309628, LOC106309634, LOC106309648, LOC106309650, LOC106309653, LOC106309656, LOC106309657, LOC106309658, LOC106309663, LOC106309665, LOC106309672,
LOC106309676, LOC106309682, LOC106309686, LOC106309693, LOC106309694, LOC106309699, LOC106309700, LOC106309703, LOC106309709, LOC106309712, LOC106309713, LOC106309716, LOC106309719, LOC106309733, LOC106309735, LOC106309736, LOC106309739, LOC106309743, LOC106309744, LOC106309746, LOC106309749, LOC106309750, LOC106309752, LOC106309754, LOC106309756,
LOC106309757, LOC106309765, LOC106309774, LOC106309776, LOC106309789, LOC106309795, LOC106309807, LOC106309809, LOC106309811, LOC106309818, LOC106309826, LOC106309827, LOC106309832, LOC106309835, LOC106309838, LOC106309839, LOC106309840, LOC106309843, LOC106309848, LOC106309849, LOC106309858, LOC106309864, LOC106309867, LOC106309868, LOC106309872,
LOC106309876, LOC106309879, LOC106309884, LOC106309887, LOC106309890, LOC106309893, LOC106309905, LOC106309906, LOC106309909, LOC106309910, LOC106309912, LOC106309920, LOC106309921, LOC106309931, LOC106309934, LOC106309942, LOC106309943, LOC106309948, LOC106309953, LOC106309954, LOC106309957, LOC106309963, LOC106309969, LOC106309974, LOC106309976,
LOC106309979, LOC106309984, LOC106309986, LOC106309992, LOC106310000, LOC106310002, LOC106310003, LOC106310013, LOC106310025, LOC106310028, LOC106310030, LOC106310035, LOC106310042, LOC106310053, LOC106310054, LOC106310057, LOC106310061, LOC106310063, LOC106310069, LOC106310075, LOC106310079, LOC106310082, LOC106310085, LOC106310088, LOC106310108,
LOC106310110, LOC106310115, LOC106310121, LOC106310125, LOC106310128, LOC106310130, LOC106310135, LOC106310136, LOC106310145, LOC106310150, LOC106310153, LOC106310154, LOC106310156, LOC106310158, LOC106310166, LOC106310168, LOC106310171, LOC106310172, LOC106310174, LOC106310175, LOC106310176, LOC106310178, LOC106310180, LOC106310186, LOC106310195,
LOC106310205, LOC106310208, LOC106310210, LOC106310228, LOC106310229, LOC106310235, LOC106310236, LOC106310239, LOC106310241, LOC106310245, LOC106310259, LOC106310264, LOC106310265, LOC106310266, LOC106310268, LOC106310285, LOC106310288, LOC106310291, LOC106310295, LOC106310308, LOC106310312, LOC106310325, LOC106310331, LOC106310332, LOC106310341,
LOC106310353, LOC106310354, LOC106310355, LOC106310357, LOC106310361, LOC106310362, LOC106310365, LOC106310367, LOC106310370, LOC106310372, LOC106310385, LOC106310386, LOC106310389, LOC106310393, LOC106310400, LOC106310403, LOC106310404, LOC106310406, LOC106310409, LOC106310411, LOC106310414, LOC106310418, LOC106310420, LOC106310428, LOC106310431,
LOC106310435, LOC106310438, LOC106310449, LOC106310450, LOC106310453, LOC106310454, LOC106310457, LOC106310458, LOC106310462, LOC106310467, LOC106310475, LOC106310479, LOC106310480, LOC106310485, LOC106310486, LOC106310492, LOC106310493, LOC106310503, LOC106310521, LOC106310523, LOC106310532, LOC106310540, LOC106310543, LOC106310544, LOC106310551,
LOC106310570, LOC106310573, LOC106310574, LOC106310579, LOC106310584, LOC106310589, LOC106310593, LOC106310594, LOC106310596, LOC106310597, LOC106310598, LOC106310603, LOC106310609, LOC106310612, LOC106310615, LOC106310618, LOC106310619, LOC106310628, LOC106310630, LOC106310638, LOC106310639, LOC106310641, LOC106310646, LOC106310648, LOC106310649,
LOC106310652, LOC106310660, LOC106310665, LOC106310672, LOC106310676, LOC106310683, LOC106310688, LOC106310692, LOC106310696, LOC106310699, LOC106310701, LOC106310702, LOC106310705, LOC106310709, LOC106310716, LOC106310718, LOC106310721, LOC106310725, LOC106310728, LOC106310730, LOC106310732, LOC106310735, LOC106310737, LOC106310741, LOC106310744,
LOC106310747, LOC106310749, LOC106310757, LOC106310768, LOC106310769, LOC106310773, LOC106310783, LOC106310785, LOC106310788, LOC106310790, LOC106310791, LOC106310797, LOC106310800, LOC106310806, LOC106310816, LOC106310818, LOC106310822, LOC106310835, LOC106310838, LOC106310850, LOC106310854, LOC106310862, LOC106310865, LOC106310868, LOC106310869,
LOC106310871, LOC106310877, LOC106310893, LOC106310900, LOC106310909, LOC106310913, LOC106310918, LOC106310936, LOC106310937, LOC106310938, LOC106310942, LOC106310948, LOC106310956, LOC106310964, LOC106310973, LOC106310976, LOC106310979, LOC106310985, LOC106310988, LOC106310989, LOC106310993, LOC106310994, LOC106311006, LOC106311009, LOC106311017,
LOC106311027, LOC106311043, LOC106311049, LOC106311060, LOC106311063, LOC106311069, LOC106311070, LOC106311071, LOC106311074, LOC106311086, LOC106311088, LOC106311090, LOC106311094, LOC106311106, LOC106311107, LOC106311108, LOC106311111, LOC106311130, LOC106311133, LOC106311136, LOC106311140, LOC106311143, LOC106311145, LOC106311148, LOC106311152,
LOC106311153, LOC106311155, LOC106311157, LOC106311161, LOC106311166, LOC106311171, LOC106311172, LOC106311183, LOC106311186, LOC106311192, LOC106311193, LOC106311194, LOC106311204, LOC106311206, LOC106311224, LOC106311226, LOC106311233, LOC106311244, LOC106311250, LOC106311251, LOC106311254, LOC106311258, LOC106311267, LOC106311269, LOC106311270,
LOC106311272, LOC106311284, LOC106311292, LOC106311293, LOC106311298, LOC106311301, LOC106311315, LOC106311317, LOC106311321, LOC106311323, LOC106311325, LOC106311333, LOC106311337, LOC106311338, LOC106311340, LOC106311344, LOC106311347, LOC106311348, LOC106311349, LOC106311354, LOC106311355, LOC106311356, LOC106311358, LOC106311360, LOC106311368,
LOC106311369, LOC106311386, LOC106311391, LOC106311397, LOC106311406, LOC106311410, LOC106311416, LOC106311417, LOC106311425, LOC106311435, LOC106311438, LOC106311446, LOC106311451, LOC106311456, LOC106311459, LOC106311460, LOC106311468, LOC106311472, LOC106311477, LOC106311480, LOC106311487, LOC106311489, LOC106311500, LOC106311504, LOC106311507,
LOC106311508, LOC106311518, LOC106311520, LOC106311523, LOC106311524, LOC106311525, LOC106311528, LOC106311530, LOC106311540, LOC106311555, LOC106311557, LOC106311558, LOC106311560, LOC106311562, LOC106311563, LOC106311574, LOC106311575, LOC106311577, LOC106311585, LOC106311588, LOC106311590, LOC106311597, LOC106311601, LOC106311614, LOC106311618,
LOC106311620, LOC106311625, LOC106311641, LOC106311645, LOC106311649, LOC106311650, LOC106311653, LOC106311657, LOC106311660, LOC106311661, LOC106311667, LOC106311693, LOC106311694, LOC106311696, LOC106311699, LOC106311711, LOC106311715, LOC106311716, LOC106311721, LOC106311727, LOC106311730, LOC106311737, LOC106311743, LOC106311744, LOC106311746,
LOC106311748, LOC106311750, LOC106311753, LOC106311757, LOC106311759, LOC106311761, LOC106311762, LOC106311768, LOC106311771, LOC106311787, LOC106311802, LOC106311815, LOC106311821, LOC106311823, LOC106311827, LOC106311828, LOC106311831, LOC106311832, LOC106311845, LOC106311847, LOC106311852, LOC106311855, LOC106311856, LOC106311857, LOC106311858,
LOC106311860, LOC106311861, LOC106311863, LOC106311868, LOC106311872, LOC106311873, LOC106311874, LOC106311882, LOC106311887, LOC106311889, LOC106311895, LOC106311896, LOC106311897, LOC106311898, LOC106311903, LOC106311904, LOC106311908, LOC106311910, LOC106311912, LOC106311913, LOC106311915, LOC106311930, LOC106311939, LOC106311940, LOC106311941,
LOC106311943, LOC106311949, LOC106311953, LOC106311964, LOC106311965, LOC106311966, LOC106311970, LOC106311973, LOC106311974, LOC106311981, LOC106311984, LOC106311985, LOC106311986, LOC106311988, LOC106311990, LOC106311999, LOC106312002, LOC106312005, LOC106312007, LOC106312013, LOC106312016, LOC106312019, LOC106312020, LOC106312022, LOC106312025,
LOC106312030, LOC106312037, LOC106312054, LOC106312061, LOC106312062, LOC106312063, LOC106312078, LOC106312082, LOC106312083, LOC106312090, LOC106312100, LOC106312109, LOC106312110, LOC106312118, LOC106312121, LOC106312127, LOC106312128, LOC106312129, LOC106312136, LOC106312137, LOC106312148, LOC106312152, LOC106312165, LOC106312166, LOC106312167,
LOC106312169, LOC106312170, LOC106312173, LOC106312175, LOC106312177, LOC106312193, LOC106312205, LOC106312208, LOC106312213, LOC106312216, LOC106312221, LOC106312226, LOC106312231, LOC106312233, LOC106312237, LOC106312241, LOC106312252, LOC106312253, LOC106312255, LOC106312256, LOC106312257, LOC106312258, LOC106312260, LOC106312267, LOC106312269,
LOC106312274, LOC106312284, LOC106312293, LOC106312298, LOC106312302, LOC106312303, LOC106312306, LOC106312316, LOC106312317, LOC106312318, LOC106312322, LOC106312323, LOC106312325, LOC106312326, LOC106312328, LOC106312331, LOC106312332, LOC106312333, LOC106312337, LOC106312341, LOC106312342, LOC106312345, LOC106312346, LOC106312347, LOC106312350,
LOC106312354, LOC106312357, LOC106312362, LOC106312369, LOC106312373, LOC106312377, LOC106312378, LOC106312391, LOC106312394, LOC106312396, LOC106312398, LOC106312399, LOC106312404, LOC106312406, LOC106312408, LOC106312411, LOC106312420, LOC106312421, LOC106312426, LOC106312428, LOC106312430, LOC106312431, LOC106312433, LOC106312434, LOC106312435,
LOC106312444, LOC106312451, LOC106312454, LOC106312456, LOC106312461, LOC106312464, LOC106312470, LOC106312475, LOC106312486, LOC106312488, LOC106312489, LOC106312490, LOC106312494, LOC106312497, LOC106312500, LOC106312506, LOC106312507, LOC106312511, LOC106312513, LOC106312523, LOC106312524, LOC106312527, LOC106312531, LOC106312546, LOC106312557,
LOC106312561, LOC106312575, LOC106312585, LOC106312590, LOC106312592, LOC106312593, LOC106312595, LOC106312604, LOC106312616, LOC106312619, LOC106312620, LOC106312621, LOC106312624, LOC106312628, LOC106312631, LOC106312638, LOC106312643, LOC106312644, LOC106312647, LOC106312648, LOC106312652, LOC106312654, LOC106312664, LOC106312671, LOC106312673,
LOC106312675, LOC106312681, LOC106312683, LOC106312700, LOC106312703, LOC106312704, LOC106312707, LOC106312709, LOC106312710, LOC106312717, LOC106312720, LOC106312724, LOC106312727, LOC106312749, LOC106312750, LOC106312751, LOC106312753, LOC106312756, LOC106312758, LOC106312764, LOC106312767, LOC106312771, LOC106312780, LOC106312790, LOC106312799,
LOC106312800, LOC106312802, LOC106312808, LOC106312811, LOC106312821, LOC106312822, LOC106312823, LOC106312827, LOC106312829, LOC106312851, LOC106312852, LOC106312857, LOC106312860, LOC106312876, LOC106312877, LOC106312879, LOC106312886, LOC106312893, LOC106312895, LOC106312896, LOC106312901, LOC106312902, LOC106312903, LOC106312905, LOC106312917,
LOC106312923, LOC106312927, LOC106312928, LOC106312930, LOC106312935, LOC106312936, LOC106312937, LOC106312946, LOC106312949, LOC106312950, LOC106312952, LOC106312956, LOC106312957, LOC106312974, LOC106312980, LOC106312982, LOC106312985, LOC106312988, LOC106312991, LOC106312994, LOC106312999, LOC106313004, LOC106313012, LOC106313017, LOC106313021,
LOC106313022, LOC106313027, LOC106313038, LOC106313044, LOC106313052, LOC106313057, LOC106313059, LOC106313062, LOC106313069, LOC106313073, LOC106313075, LOC106313076, LOC106313081, LOC106313083, LOC106313084, LOC106313085, LOC106313090, LOC106313093, LOC106313096, LOC106313098, LOC106313103, LOC106313106, LOC106313110, LOC106313113, LOC106313120,
LOC106313121, LOC106313128, LOC106313137, LOC106313143, LOC106313145, LOC106313147, LOC106313148, LOC106313149, LOC106313153, LOC106313169, LOC106313172, LOC106313179, LOC106313180, LOC106313182, LOC106313185, LOC106313186, LOC106313188, LOC106313190, LOC106313191, LOC106313192, LOC106313195, LOC106313198, LOC106313199, LOC106313201, LOC106313214,
LOC106313217, LOC106313223, LOC106313229, LOC106313244, LOC106313246, LOC106313254, LOC106313261, LOC106313263, LOC106313264, LOC106313274, LOC106313277, LOC106313279, LOC106313283, LOC106313292, LOC106313293, LOC106313298, LOC106313299, LOC106313300, LOC106313303, LOC106313308, LOC106313311, LOC106313320, LOC106313322, LOC106313328, LOC106313329,
LOC106313330, LOC106313334, LOC106313335, LOC106313340, LOC106313341, LOC106313342, LOC106313346, LOC106313354, LOC106313358, LOC106313363, LOC106313368, LOC106313371, LOC106313374, LOC106313375, LOC106313377, LOC106313383, LOC106313384, LOC106313392, LOC106313396, LOC106313399, LOC106313400, LOC106313401, LOC106313402, LOC106313416, LOC106313422,
LOC106313427, LOC106313430, LOC106313435, LOC106313436, LOC106313439, LOC106313440, LOC106313448, LOC106313450, LOC106313452, LOC106313454, LOC106313458, LOC106313463, LOC106313464, LOC106313467, LOC106313475, LOC106313477, LOC106313483, LOC106313487, LOC106313492, LOC106313497, LOC106313499, LOC106313516, LOC106313520, LOC106313522, LOC106313539,
LOC106313541, LOC106313542, LOC106313543, LOC106313552, LOC106313553, LOC106313554, LOC106313568, LOC106313571, LOC106313586, LOC106313587, LOC106313589, LOC106313601, LOC106313603, LOC106313604, LOC106313607, LOC106313612, LOC106313614, LOC106313615, LOC106313623, LOC106313624, LOC106313629, LOC106313640, LOC106313642, LOC106313645, LOC106313648,
LOC106313650, LOC106313653, LOC106313654, LOC106313656, LOC106313665, LOC106313669, LOC106313670, LOC106313679, LOC106313680, LOC106313685, LOC106313686, LOC106313687, LOC106313690, LOC106313702, LOC106313703, LOC106313705, LOC106313709, LOC106313710, LOC106313718, LOC106313726, LOC106313728, LOC106313729, LOC106313741, LOC106313746, LOC106313748,
LOC106313756, LOC106313760, LOC106313761, LOC106313769, LOC106313777, LOC106313780, LOC106313785, LOC106313788, LOC106313789, LOC106313793, LOC106313794, LOC106313800, LOC106313801, LOC106313802, LOC106313808, LOC106313813, LOC106313817, LOC106313818, LOC106313819, LOC106313821, LOC106313822, LOC106313823, LOC106313842, LOC106313844, LOC106313847,
LOC106313849, LOC106313852, LOC106313857, LOC106313863, LOC106313864, LOC106313867, LOC106313870, LOC106313878, LOC106313889, LOC106313892, LOC106313899, LOC106313900, LOC106313915, LOC106313922, LOC106313923, LOC106313926, LOC106313933, LOC106313945, LOC106313953, LOC106313958, LOC106313968, LOC106313980, LOC106313982, LOC106313987, LOC106313988,
LOC106314004, LOC106314009, LOC106314012, LOC106314013, LOC106314016, LOC106314024, LOC106314031, LOC106314032, LOC106314033, LOC106314048, LOC106314049, LOC106314050, LOC106314056, LOC106314058, LOC106314064, LOC106314074, LOC106314080, LOC106314090, LOC106314093, LOC106314096, LOC106314099, LOC106314104, LOC106314112, LOC106314115, LOC106314124,
LOC106314126, LOC106314130, LOC106314145, LOC106314162, LOC106314165, LOC106314172, LOC106314175, LOC106314176, LOC106314178, LOC106314184, LOC106314201, LOC106314204, LOC106314210, LOC106314217, LOC106314234, LOC106314235, LOC106314243, LOC106314245, LOC106314246, LOC106314247, LOC106314252, LOC106314254, LOC106314258, LOC106314259, LOC106314272,
LOC106314281, LOC106314282, LOC106314284, LOC106314289, LOC106314297, LOC106314298, LOC106314305, LOC106314306, LOC106314313, LOC106314344, LOC106314363, LOC106314374, LOC106314378, LOC106314381, LOC106314392, LOC106314400, LOC106314406, LOC106314410, LOC106314411, LOC106314417, LOC106314420, LOC106314423, LOC106314457, LOC106314461, LOC106314464,
LOC106314471, LOC106314472, LOC106314475, LOC106314484, LOC106314491, LOC106314497, LOC106314508, LOC106314509, LOC106314511, LOC106314521, LOC106314535, LOC106314556, LOC106314565, LOC106314584, LOC106314586, LOC106314591, LOC106314594, LOC106314598, LOC106314602, LOC106314603, LOC106314604, LOC106314606, LOC106314611, LOC106314613, LOC106314630,
LOC106314646, LOC106314670, LOC106314699, LOC106314701, LOC106314713, LOC106314730, LOC106314740, LOC106314741, LOC106314754, LOC106314782, LOC106314787, LOC106314806, LOC106314822, LOC106314845, LOC106314857, LOC106314863, LOC106314867, LOC106314877, LOC106314878, LOC106314883, LOC106314886, LOC106314890, LOC106314891, LOC106314896, LOC106314897,
LOC106314907, LOC106314913, LOC106314919, LOC106314936, LOC106314938, LOC106314940, LOC106314953, LOC106314956, LOC106314968, LOC106314970, LOC106314974, LOC106314975, LOC106314976, LOC106314979, LOC106314991, LOC106315005, LOC106315006, LOC106315008, LOC106315011, LOC106315014, LOC106315016, LOC106315023, LOC106315024, LOC106315025, LOC106315036,
LOC106315047, LOC106315050, LOC106315051, LOC106315054, LOC106315055, LOC106315056, LOC106315062, LOC106315067, LOC106315075, LOC106315079, LOC106315081, LOC106315084, LOC106315087, LOC106315088, LOC106315094, LOC106315095, LOC106315096, LOC106315105, LOC106315116, LOC106315119, LOC106315137, LOC106315139, LOC106315140, LOC106315158, LOC106315173,
LOC106315175, LOC106315179, LOC106315215, LOC106315218, LOC106315222, LOC106315234, LOC106315235, LOC106315242, LOC106315252, LOC106315255, LOC106315272, LOC106315273, LOC106315279, LOC106315294, LOC106315295, LOC106315306, LOC106315308, LOC106315311, LOC106315324, LOC106315327, LOC106315329, LOC106315330, LOC106315331, LOC106315334, LOC106315342,
LOC106315361, LOC106315364, LOC106315376, LOC106315380, LOC106315381, LOC106315382, LOC106315384, LOC106315390, LOC106315392, LOC106315405, LOC106315409, LOC106315410, LOC106315415, LOC106315416, LOC106315417, LOC106315422, LOC106315423, LOC106315424, LOC106315439, LOC106315446, LOC106315455, LOC106315456, LOC106315458, LOC106315461, LOC106315462,
LOC106315472, LOC106315477, LOC106315484, LOC106315485, LOC106315490, LOC106315494, LOC106315496, LOC106315501, LOC106315503, LOC106315504, LOC106315511, LOC106315518, LOC106315526, LOC106315528, LOC106315534, LOC106315538, LOC106315552, LOC106315553, LOC106315577, LOC106315578, LOC106315582, LOC106315584, LOC106315585, LOC106315587, LOC106315591,
LOC106315594, LOC106315595, LOC106315599, LOC106315602, LOC106315604, LOC106315608, LOC106315611, LOC106315613, LOC106315618, LOC106315622, LOC106315624, LOC106315626, LOC106315627, LOC106315628, LOC106315633, LOC106315636, LOC106315637, LOC106315646, LOC106315660, LOC106315667, LOC106315673, LOC106315678, LOC106315683, LOC106315687, LOC106315688,
LOC106315691, LOC106315697, LOC106315699, LOC106315710, LOC106315711, LOC106315720, LOC106315732, LOC106315733, LOC106315735, LOC106315740, LOC106315743, LOC106315758, LOC106315759, LOC106315760, LOC106315764, LOC106315771, LOC106315775, LOC106315780, LOC106315784, LOC106315785, LOC106315789, LOC106315792, LOC106315793, LOC106315808, LOC106315819,
LOC106315824, LOC106315827, LOC106315830, LOC106315838, LOC106315846, LOC106315847, LOC106315850, LOC106315853, LOC106315856, LOC106315864, LOC106315867, LOC106315869, LOC106315874, LOC106315875, LOC106315880, LOC106315882, LOC106315884, LOC106315886, LOC106315891, LOC106315895, LOC106315899, LOC106315910, LOC106315913, LOC106315914, LOC106315917,
LOC106315923, LOC106315927, LOC106315933, LOC106315937, LOC106315938, LOC106315948, LOC106315949, LOC106315957, LOC106315958, LOC106315959, LOC106315961, LOC106315963, LOC106315964, LOC106315965, LOC106315970, LOC106316004, LOC106316005, LOC106316006, LOC106316010, LOC106316015, LOC106316025, LOC106316032, LOC106316033, LOC106316034, LOC106316038,
LOC106316045, LOC106316068, LOC106316073, LOC106316077, LOC106316081, LOC106316088, LOC106316098, LOC106316110, LOC106316120, LOC106316127, LOC106316128, LOC106316144, LOC106316146, LOC106316147, LOC106316148, LOC106316162, LOC106316164, LOC106316172, LOC106316174, LOC106316175, LOC106316179, LOC106316180, LOC106316183, LOC106316186, LOC106316196,
LOC106316212, LOC106316225, LOC106316232, LOC106316233, LOC106316235, LOC106316238, LOC106316240, LOC106316245, LOC106316248, LOC106316249, LOC106316264, LOC106316265, LOC106316268, LOC106316280, LOC106316281, LOC106316282, LOC106316285, LOC106316286, LOC106316289, LOC106316291, LOC106316293, LOC106316297, LOC106316300, LOC106316301, LOC106316306,
LOC106316320, LOC106316329, LOC106316344, LOC106316348, LOC106316355, LOC106316356, LOC106316358, LOC106316366, LOC106316369, LOC106316372, LOC106316375, LOC106316380, LOC106316397, LOC106316401, LOC106316402, LOC106316403, LOC106316404, LOC106316407, LOC106316417, LOC106316420, LOC106316433, LOC106316435, LOC106316436, LOC106316437, LOC106316441,
LOC106316442, LOC106316444, LOC106316453, LOC106316455, LOC106316458, LOC106316460, LOC106316470, LOC106316487, LOC106316492, LOC106316493, LOC106316504, LOC106316507, LOC106316509, LOC106316512, LOC106316518, LOC106316541, LOC106316544, LOC106316545, LOC106316553, LOC106316555, LOC106316563, LOC106316565, LOC106316568, LOC106316569, LOC106316573,
LOC106316574, LOC106316575, LOC106316585, LOC106316587, LOC106316590, LOC106316599, LOC106316600, LOC106316601, LOC106316606, LOC106316608, LOC106316612, LOC106316618, LOC106316620, LOC106316621, LOC106316622, LOC106316627, LOC106316630, LOC106316632, LOC106316644, LOC106316651, LOC106316653, LOC106316657, LOC106316660, LOC106316666, LOC106316668,
LOC106316671, LOC106316679, LOC106316682, LOC106316690, LOC106316692, LOC106316693, LOC106316694, LOC106316696, LOC106316700, LOC106316703, LOC106316711, LOC106316714, LOC106316715, LOC106316717, LOC106316720, LOC106316727, LOC106316728, LOC106316730, LOC106316731, LOC106316732, LOC106316745, LOC106316762, LOC106316765, LOC106316770, LOC106316772,
LOC106316774, LOC106316776, LOC106316785, LOC106316794, LOC106316795, LOC106316807, LOC106316812, LOC106316814, LOC106316824, LOC106316842, LOC106316846, LOC106316850, LOC106316859, LOC106316861, LOC106316863, LOC106316869, LOC106316874, LOC106316875, LOC106316880, LOC106316893, LOC106316899, LOC106316904, LOC106316908, LOC106316912, LOC106316924,
LOC106316928, LOC106316942, LOC106316956, LOC106316963, LOC106316965, LOC106316966, LOC106316974, LOC106316992, LOC106316995, LOC106316998, LOC106317000, LOC106317002, LOC106317017, LOC106317027, LOC106317028, LOC106317031, LOC106317040, LOC106317044, LOC106317047, LOC106317078, LOC106317089, LOC106317094, LOC106317097, LOC106317098, LOC106317099,
LOC106317101, LOC106317103, LOC106317109, LOC106317119, LOC106317120, LOC106317123, LOC106317128, LOC106317129, LOC106317132, LOC106317138, LOC106317139, LOC106317144, LOC106317148, LOC106317161, LOC106317163, LOC106317164, LOC106317173, LOC106317174, LOC106317179, LOC106317184, LOC106317187, LOC106317190, LOC106317202, LOC106317211, LOC106317212,
LOC106317214, LOC106317215, LOC106317218, LOC106317226, LOC106317235, LOC106317246, LOC106317247, LOC106317248, LOC106317253, LOC106317255, LOC106317256, LOC106317269, LOC106317270, LOC106317278, LOC106317280, LOC106317282, LOC106317283, LOC106317284, LOC106317296, LOC106317301, LOC106317302, LOC106317304, LOC106317309, LOC106317312, LOC106317313,
LOC106317327, LOC106317329, LOC106317333, LOC106317335, LOC106317341, LOC106317349, LOC106317354, LOC106317355, LOC106317356, LOC106317359, LOC106317362, LOC106317368, LOC106317376, LOC106317386, LOC106317396, LOC106317397, LOC106317403, LOC106317404, LOC106317407, LOC106317411, LOC106317419, LOC106317426, LOC106317435, LOC106317439, LOC106317445
